Organism: Burkholderia cepacia ATCC 25416, genome GCF_003546465.1 (Betaproteobacteria); 1 of 6 orthologous groups of one pathway present.

- ChiX, Type X secretion system peptidoglycan hydrolase component ChiX (COG6078): DM41_RS09760 (WP_021161809.1, 281 aa)
Not found in this genome: ChiW (COG6077), ChiY (COG6079), ChiZ (COG6080), LydA (COG6081), ZliS (COG3926)

Pathway or system: Type X secretion system.
